Organism: Polycladomyces abyssicola. Proteins placed by automatic annotation (unreviewed entries).

Sub-pathway: sirohydrochlorin from precorrin-2
Step 1 of 1: precorrin-2 dehydrogenase (EC 1.3.1.76). Genes: JIR001_10090 (A0A8D5ZNC0)
  precorrin-2 + NAD(+) = sirohydrochlorin + NADH + 2 H(+) [RHEA:15613]

Pathway: siroheme biosynthesis (porphyrin-containing compound metabolism) in Polycladomyces abyssicola.
